Organism: Microbacterium enclense. Proteins placed by automatic annotation (unreviewed entries).

Member: phenylacetate--CoA ligase (EC 6.2.1.30). Genes: SAMN05216418_2762 (A0A1G6NKK2)
  2-phenylacetate + ATP + CoA = phenylacetyl-CoA + AMP + diphosphate [RHEA:20956]

Pathway: phenylacetate degradation (aromatic compound metabolism) in Microbacterium enclense.
